Organism: Populus trichocarpa
Source: PlantRegMap
Method: promoter motif matches that lie in conserved elements or pass the FunTFBS conservation filter

Targets with a functional binding site (FunTFBS) (23):
Potri.009G027100, Potri.008G203400, Potri.009G102800, Potri.012G067800, Potri.010G160200, Potri.013G061800, Potri.013G046600, Potri.004G127200, Potri.013G067000, Potri.013G054000, Potri.006G167900, Potri.019G081200, Potri.007G025300, Potri.013G077200, Potri.012G013600, Potri.007G056500, Potri.002G102700, Potri.011G155400, Potri.006G020800, Potri.001G204300, Potri.018G051200, Potri.018G085500, Potri.002G086500

Targets with a motif in a conserved element (64):
Potri.001G027400, Potri.001G028400, Potri.001G031400, Potri.001G101200, Potri.001G199700, Potri.001G235200, Potri.001G258700, Potri.001G344600, Potri.002G041200, Potri.002G106400, Potri.002G143600, Potri.002G148600, Potri.003G112700, Potri.003G133300, Potri.003G144900, Potri.003G171400, Potri.003G195300, Potri.003G214100, Potri.005G052000, Potri.005G086400, Potri.005G116800, Potri.005G171400, Potri.005G221900, Potri.006G028200, Potri.006G030500,
Potri.006G117200, Potri.006G140600, Potri.006G203800, Potri.006G267500, Potri.007G096400, Potri.007G102400, Potri.007G146500, Potri.008G064400, Potri.008G081700, Potri.008G089000, Potri.008G147400, Potri.008G175200, Potri.008G177100, Potri.008G181400, Potri.009G009300, Potri.009G048700, Potri.009G053900, Potri.009G120800, Potri.010G144700, Potri.010G161500, Potri.010G166200, Potri.012G015700, Potri.012G022600, Potri.012G042600, Potri.013G074700,
Potri.013G112800, Potri.013G139600, Potri.014G070000, Potri.014G100100, Potri.014G119600, Potri.014G128700, Potri.015G039600, Potri.015G096000, Potri.017G040200, Potri.018G004800, Potri.018G018200, Potri.018G080100, Potri.018G080800, Potri.T078600

Regulon: Potri.010G099200 targets
